# Nutrient uptake > metal homeostasis > iron

Organism: Brassica rapa
Source: MapMan bin assignment (PLAZA 5.0)

Nutrient uptake > metal homeostasis > iron > regulation (46):
BraA01t00117Z, BraA01t00253Z, BraA01t00723Z, BraA01t02497Z, BraA01t03312Z, BraA01t03571Z, BraA01t03682Z, BraA02t06079Z, BraA02t06771Z, BraA03t09530Z, BraA03t10744Z, BraA03t11854Z, BraA03t13651Z, BraA03t15471Z, BraA04t16063Z, BraA04t16068Z, BraA04t16069Z, BraA04t16070Z, BraA04t16455Z, BraA04t17352Z, BraA04t17353Z, BraA04t17356Z, BraA04t17704Z, BraA04t18601Z, BraA04t18901Z,
BraA05t19127Z, BraA05t19212Z, BraA05t20884Z, BraA05t21974Z, BraA06t25665Z, BraA07t28661Z, BraA07t28662Z, BraA07t28726Z, BraA07t29581Z, BraA07t29982Z, BraA07t29983Z, BraA07t31316Z, BraA08t33888Z, BraA08t34252Z, BraA09t36771Z, BraA09t40440Z, BraA09t40441Z, BraA09t40442Z, BraA09t41122Z, BraA09t41124Z, BraA10t43293Z

Nutrient uptake > metal homeostasis > iron > chelation-based strategy uptake (26):
- BraA05t22384Z
- BraA01t02886Z
- BraA01t01729Z
- BraA03t13182Z
- BraA01t01482Z
- BraA03t14565Z
- BraA07t30923Z
- BraA03t12981Z
- BraA01t04039Z
- BraA10t43424Z
- BraA10t45162Z
- BraA08t34157Z
- BraA03t12941Z
- BraA01t03731Z
- BraA02t07018Z
- BraA05t22461Z
- BraA06t23808Z
- BraA01t04097Z
- BraA06t26441Z
- BraA04t17214Z
- BraA03t09568Z
- BraA08t32505Z
- BraA09t35963Z
- BraA05t19117Z
- BraA10t43192Z
- BraA02t05999Z

Nutrient uptake > metal homeostasis > iron > iron storage (8):
BraA02t08249Z, BraA03t09411Z, BraA05t22614Z, BraA06t27283Z, BraA07t28325Z, BraA07t29942Z, BraA09t36712Z, BraA09t40360Z

Nutrient uptake > metal homeostasis > iron > long-distance iron transport (10):
BraA03t12738Z BraA03t09505Z BraA03t13745Z BraA08t32328Z BraA05t20872Z BraA05t19726Z BraA02t07720Z BraA09t36759Z BraA07t28203Z BraA03t12737Z

Identifier: 25.4.2
Parent bin: Nutrient uptake > metal homeostasis
Child terms with annotated genes: Nutrient uptake > metal homeostasis > iron > regulation (46); Nutrient uptake > metal homeostasis > iron > chelation-based strategy uptake (26); Nutrient uptake > metal homeostasis > iron > iron storage (8); Nutrient uptake > metal homeostasis > iron > long-distance iron transport (10)
